Organism: Vanilla planifolia
Source: MapMan bin assignment (PLAZA 5.0)

Genes assigned to this bin (1):
- HPP92_026146

MapMan bin: Protein biosynthesis > ribosome biogenesis > large ribosomal subunit (LSU) > LSU proteome > component RPP3
Identifier: 17.1.2.1.48
Parent bin: Protein biosynthesis > ribosome biogenesis > large ribosomal subunit (LSU) > LSU proteome
